2-deoxy-D-ribose 1-phosphate degradation in Orchesella cincta

Class: Carbohydrate degradation. Proteins placed by automatic annotation (unreviewed entries).

Sub-pathway: D-glyceraldehyde 3-phosphate and acetaldehyde from 2-deoxy-alpha-D-ribose 1-phosphate
Step 2 of 2: deoxyribose-phosphate aldolase (EC 4.1.2.4). Genes: Ocin01_01706 (A0A1D2NIC6)
  2-deoxy-D-ribose 5-phosphate = D-glyceraldehyde 3-phosphate + acetaldehyde [RHEA:12821]
